Ether lipid metabolism - Janibacter cremeus
KEGG pathway jcr00565
Organism: Janibacter cremeus (Prokaryotes > Bacteria > Actinomycetota > Janibacter)
Genes are placed on KEGG's reference pathway by orthology. The organism may not use every step.
Only part of this genome's gene assignments is listed here.
Class: Metabolism > Lipid metabolism

Reactions:
* Acylglycerone phosphate => O-Alkylglycerone phosphate. Acylglycerone phosphate + Long-chain alcohol <=> O-Alkylglycerone phosphate + Long-chain acid anion (R04311, EC 2.5.1.26). Catalysed by alkyldihydroxyacetonephosphate synthase: O9K63_10700.
